PH01001292G0350 targets
Phyllostachys heterocycla, PlantRegMap

Method: promoter scan with the factor's binding motif, no further support

Genes with the motif in their promoter (160):
PH01000000G3310, PH01000000G3550, PH01000001G3200, PH01000003G0190, PH01000009G0320, PH01000013G1310, PH01000019G2460, PH01000021G2210, PH01000023G1200, PH01000027G1390, PH01000028G1400, PH01000036G0650, PH01000039G1370, PH01000048G0920, PH01000053G0460, PH01000055G1750, PH01000058G2050, PH01000060G1710, PH01000060G1880, PH01000064G0140, PH01000064G1120, PH01000065G0670, PH01000067G0320, PH01000077G1100, PH01000080G0740,
PH01000099G0410, PH01000122G1060, PH01000135G1390, PH01000138G0560, PH01000142G0270, PH01000150G1030, PH01000154G0130, PH01000160G0270, PH01000161G0570, PH01000167G0500, PH01000176G0840, PH01000183G0680, PH01000191G0350, PH01000191G0660, PH01000207G0720, PH01000211G0760, PH01000245G1140, PH01000258G0900, PH01000271G0020, PH01000272G0520, PH01000276G0360, PH01000293G0050, PH01000300G0610, PH01000301G0750, PH01000305G0740,
PH01000336G0690, PH01000343G0070, PH01000347G0200, PH01000352G0640, PH01000372G0360, PH01000379G0020, PH01000380G0450, PH01000390G0500, PH01000402G1020, PH01000417G0920, PH01000468G0690, PH01000491G0390, PH01000496G0710, PH01000498G0680, PH01000516G0220, PH01000518G0030, PH01000520G0230, PH01000525G0780, PH01000538G0100, PH01000549G0010, PH01000572G0410, PH01000578G0740, PH01000589G0720, PH01000605G0340, PH01000731G0290,
PH01000735G0260, PH01000762G0270, PH01000779G0090, PH01000803G0440, PH01000828G0460, PH01000850G0240, PH01000864G0570, PH01000890G0310, PH01000955G0460, PH01000960G0450, PH01000961G0430, PH01001007G0090, PH01001042G0050, PH01001046G0110, PH01001065G0460, PH01001105G0550, PH01001121G0130, PH01001131G0090, PH01001137G0180, PH01001171G0150, PH01001227G0490, PH01001317G0490, PH01001352G0180, PH01001406G0160, PH01001418G0110,
PH01001490G0240, PH01001490G0340, PH01001622G0070, PH01001638G0260, PH01001655G0100, PH01001672G0450, PH01001725G0380, PH01001745G0190, PH01001799G0380, PH01001870G0020, PH01001881G0270, PH01001931G0070, PH01001982G0160, PH01002027G0030, PH01002058G0010, PH01002073G0290, PH01002078G0190, PH01002135G0160, PH01002143G0260, PH01002203G0040, PH01002340G0240, PH01002355G0120, PH01002367G0190, PH01002375G0200, PH01002400G0020,
PH01002400G0030, PH01002435G0250, PH01002474G0210, PH01002522G0080, PH01002526G0340, PH01002698G0220, PH01002823G0260, PH01002996G0220, PH01003023G0090, PH01003096G0110, PH01003357G0100, PH01003394G0070, PH01003464G0160, PH01003652G0040, PH01003761G0190, PH01004057G0090, PH01004181G0100, PH01004257G0030, PH01004422G0110, PH01004464G0130, PH01004488G0110, PH01004537G0030, PH01004584G0030, PH01004739G0040, PH01004889G0110,
PH01005192G0010, PH01005352G0060, PH01005398G0070, PH01005400G0030, PH01005948G0070, PH01005961G0060, PH01006005G0010, PH01007612G0010, PH01017994G0010, PH01040200G0010
